A KEGG organism pathway
Organism: Caldivirga maquilingensis (Prokaryotes > Archaea > Thermoproteota > Caldivirga)
Projected from a reference pathway through KEGG orthologs, so not all of it need apply to this organism.

## Reactions
L-Tyrosine => L-Tyrosyl-tRNA(Tyr). ATP + L-Tyrosine + tRNA(Tyr) <=> AMP + Diphosphate + L-Tyrosyl-tRNA(Tyr) (R02918, EC 6.1.1.1). Catalysed by tyrosyl-tRNA synthetase: Cmaq_0894.
L-Alanine => L-Alanyl-tRNA. ATP + L-Alanine + tRNA(Ala) <=> AMP + Diphosphate + L-Alanyl-tRNA (R03038, EC 6.1.1.7). Catalysed by alanyl-tRNA synthetase: Cmaq_1898.
L-Arginine => L-Arginyl-tRNA(Arg). ATP + L-Arginine + tRNA(Arg) <=> AMP + Diphosphate + L-Arginyl-tRNA(Arg) (R03646, EC 6.1.1.19). Catalysed by arginyl-tRNA synthetase: Cmaq_1017.
L-Aspartate => L-Aspartyl-tRNA(Asn). ATP + L-Aspartate + tRNA(Asn) <=> AMP + Diphosphate + L-Aspartyl-tRNA(Asn) (R03647, EC 6.1.1.23). Catalysed by nondiscriminating aspartyl-tRNA synthetase: Cmaq_0746.
L-Asparagine => L-Asparaginyl-tRNA(Asn). ATP + L-Asparagine + tRNA(Asn) <=> AMP + Diphosphate + L-Asparaginyl-tRNA(Asn) (R03648, EC 6.1.1.22). Catalysed by asparaginyl-tRNA synthetase: Cmaq_1885, Cmaq_0064.
L-Cysteine => L-Cysteinyl-tRNA(Cys). ATP + L-Cysteine + tRNA(Cys) <=> AMP + Diphosphate + L-Cysteinyl-tRNA(Cys) (R03650, EC 6.1.1.16). Catalysed by cysteinyl-tRNA synthetase: Cmaq_0825.
Glutaminyl-tRNA => L-Glutamyl-tRNA(Gln). Glutaminyl-tRNA + L-Glutamate + Orthophosphate + ADP <=> L-Glutamyl-tRNA(Gln) + L-Glutamine + ATP + H2O (R03905, EC 6.3.5.7). Catalysed by glutamyl-tRNA(Gln) amidotransferase subunit E: Cmaq_1558; glutamyl-tRNA(Gln) amidotransferase subunit D: Cmaq_1797.
Glycine => Glycyl-tRNA(Gly). ATP + Glycine + tRNA(Gly) <=> AMP + Diphosphate + Glycyl-tRNA(Gly) (R03654, EC 6.1.1.14). Catalysed by glycyl-tRNA synthetase: Cmaq_0336.
L-Histidine => L-Histidyl-tRNA(His). ATP + L-Histidine + tRNA(His) <=> AMP + Diphosphate + L-Histidyl-tRNA(His) (R03655, EC 6.1.1.21). Catalysed by histidyl-tRNA synthetase: Cmaq_0658.
L-Isoleucine => L-Isoleucyl-tRNA(Ile). ATP + L-Isoleucine + tRNA(Ile) <=> AMP + Diphosphate + L-Isoleucyl-tRNA(Ile) (R03656, EC 6.1.1.5). Catalysed by isoleucyl-tRNA synthetase: Cmaq_1197.
L-Leucine => L-Leucyl-tRNA. ATP + L-Leucine + tRNA(Leu) <=> AMP + Diphosphate + L-Leucyl-tRNA (R03657, EC 6.1.1.4). Catalysed by leucyl-tRNA synthetase: Cmaq_1960.
L-Lysine => L-Lysyl-tRNA. ATP + L-Lysine + tRNA(Lys) <=> AMP + Diphosphate + L-Lysyl-tRNA (R03658, EC 6.1.1.6). Catalysed by lysyl-tRNA synthetase, class II: Cmaq_1187.
L-Methionine => L-Methionyl-tRNA. ATP + L-Methionine + tRNA(Met) <=> AMP + Diphosphate + L-Methionyl-tRNA (R03659, EC 6.1.1.10). Catalysed by methionyl-tRNA synthetase: Cmaq_0136.
L-Phenylalanine => L-Phenylalanyl-tRNA(Phe). ATP + L-Phenylalanine + tRNA(Phe) <=> AMP + Diphosphate + L-Phenylalanyl-tRNA(Phe) (R03660, EC 6.1.1.20). Catalysed by phenylalanyl-tRNA synthetase alpha chain: Cmaq_0608; phenylalanyl-tRNA synthetase beta chain: Cmaq_0607.
L-Proline => L-Prolyl-tRNA(Pro). ATP + L-Proline + tRNA(Pro) <=> AMP + Diphosphate + L-Prolyl-tRNA(Pro) (R03661, EC 6.1.1.15). Catalysed by prolyl-tRNA synthetase: Cmaq_1972.
L-Serine => L-Seryl-tRNA(Ser). ATP + L-Serine + tRNA(Ser) <=> AMP + Diphosphate + L-Seryl-tRNA(Ser) (R03662, EC 6.1.1.11). Catalysed by seryl-tRNA synthetase: Cmaq_0885.
L-Threonine => L-Threonyl-tRNA(Thr). ATP + L-Threonine + tRNA(Thr) <=> AMP + Diphosphate + L-Threonyl-tRNA(Thr) (R03663, EC 6.1.1.3). Catalysed by threonyl-tRNA synthetase: Cmaq_0493.
L-Tryptophan => L-Tryptophanyl-tRNA(Trp). ATP + L-Tryptophan + tRNA(Trp) <=> AMP + Diphosphate + L-Tryptophanyl-tRNA(Trp) (R03664, EC 6.1.1.2). Catalysed by tryptophanyl-tRNA synthetase: Cmaq_1942.
L-Valine => L-Valyl-tRNA(Val). ATP + L-Valine + tRNA(Val) <=> AMP + Diphosphate + L-Valyl-tRNA(Val) (R03665, EC 6.1.1.9). Catalysed by valyl-tRNA synthetase: Cmaq_0166.
L-Aspartate => L-Aspartyl-tRNA(Asp). tRNA(Asp) + L-Aspartate + ATP <=> L-Aspartyl-tRNA(Asp) + Diphosphate + AMP (R05577, EC 6.1.1.23). Catalysed by nondiscriminating aspartyl-tRNA synthetase: Cmaq_0746.
L-Glutamate => L-Glutamyl-tRNA(Glu). tRNA(Glu) + L-Glutamate + ATP <=> L-Glutamyl-tRNA(Glu) + Diphosphate + AMP (R05578, EC 6.1.1.17). Catalysed by glutamyl-tRNA synthetase: Cmaq_1533.
L-Serine => L-Seryl-tRNA(Sec). ATP + L-Serine + tRNA(Sec) <=> AMP + Diphosphate + L-Seryl-tRNA(Sec) (R08218, EC 6.1.1.11). Catalysed by seryl-tRNA synthetase: Cmaq_0885.
L-Seryl-tRNA(Sec) => L-Selenocysteinyl-tRNA(Sec). L-Seryl-tRNA(Sec) + Selenophosphoric acid <=> L-Selenocysteinyl-tRNA(Sec) + Orthophosphate (R08219, EC 2.9.1.1). Catalysed by L-seryl-tRNA(Ser) seleniumtransferase: Cmaq_1144.

## Other genes on the map
Cmaq_R0010: tRNA-Ala [K14218]
Cmaq_R0005: pseudogene [K14218]
Cmaq_R0036: tRNA-Arg [K14219]
Cmaq_R0006: tRNA-Arg [K14219]
Cmaq_R0040: tRNA-Arg [K14219]
Cmaq_R0001: tRNA-Arg [K14219]
Cmaq_R0027: tRNA-Arg [K14219]
Cmaq_R0035: tRNA-Asn [K14220]
Cmaq_R0028: tRNA-Asp [K14221]
Cmaq_R0029: tRNA-Gln [K14223]
Cmaq_R0011: tRNA-Gln [K14223]
Cmaq_R0004: tRNA-Glu [K14224]
Cmaq_R0032: tRNA-His [K14226]
Cmaq_R0039: tRNA-OTHER [K14227]
Cmaq_R0009: tRNA-Leu [K14228]
Cmaq_R0016: tRNA-Leu [K14228]
Cmaq_R0034: tRNA-Leu [K14228]
Cmaq_R0022: tRNA-Leu [K14228]
Cmaq_R0024: tRNA-Leu [K14228]
Cmaq_R0008: tRNA-Lys [K14229]
Cmaq_R0021: tRNA-Lys [K14229]
Cmaq_R0042: tRNA-Met [K14230]
Cmaq_R0023: tRNA-Met [K14230]
Cmaq_R0015: tRNA-Phe [K14231]
Cmaq_R0017: tRNA-OTHER [K14232]
Cmaq_R0018: tRNA-Pro [K14232]
Cmaq_R0020: pseudogene [K14232]
Cmaq_R0031: tRNA-Ser [K14233]
Cmaq_R0033: tRNA-Ser [K14233]
Cmaq_R0014: tRNA-Ser [K14233]
Cmaq_R0025: tRNA-Ser [K14233]
Cmaq_R0038: tRNA-Thr [K14234]
Cmaq_R0037: tRNA-Thr [K14234]
Cmaq_R0044: tRNA-Thr [K14234]
Cmaq_R0013: tRNA-Trp [K14235]
Cmaq_R0026: pseudogene [K14236]
Cmaq_R0043: tRNA-Val [K14237]
Cmaq_R0030: tRNA-Val [K14237]
Cmaq_R0045: tRNA-OTHER [K14237]

This pathway is Aminoacyl-tRNA biosynthesis - Caldivirga maquilingensis.
KEGG pathway cma00970
Class: Genetic Information Processing > Translation
